One subsystem of AGORA2 Enorma massiliensis ERR1022365, a genome-scale metabolic model of Enorma massiliensis ERR1022365, version 2.01: 108 reactions and 101 genes.

- ATP + Water → ADP + proton + hydrogenphosphate in the cytosol. Demand for ATP, Cytosolic, no gene assigned.
- → DNA replication in the cytosol. DNA replication, encoded by ERR1022365.contigs.RAST.CDS.906 and ERR1022365.contigs.RAST.CDS.1957 and unknown gene and (ERR1022365.contigs.RAST.CDS.1005 or ERR1022365.contigs.RAST.CDS.1460) and ERR1022365.contigs.RAST.CDS.1278 and ERR1022365.contigs.RAST.CDS.1825 and unknown gene and ERR1022365.contigs.RAST.CDS.473 and ERR1022365.contigs.RAST.CDS.1274 and ERR1022365.contigs.RAST.CDS.1698 and unknown genes and ERR1022365.contigs.RAST.CDS.1277 and ERR1022365.contigs.RAST.CDS.1678 and ERR1022365.contigs.RAST.CDS.1695 and unknown gene and ERR1022365.contigs.RAST.CDS.1883 and ERR1022365.contigs.RAST.CDS.1958 and ERR1022365.contigs.RAST.CDS.1407 and ERR1022365.contigs.RAST.CDS.1899 and unknown gene and ERR1022365.contigs.RAST.CDS.1580 and ERR1022365.contigs.RAST.CDS.1273.
- → Protein biosynthesis in the cytosol. Protein biosynthesis, encoded by ERR1022365.contigs.RAST.CDS.1867 and ERR1022365.contigs.RAST.CDS.528 and ERR1022365.contigs.RAST.CDS.653 and ERR1022365.contigs.RAST.CDS.666 and ERR1022365.contigs.RAST.CDS.311 and ERR1022365.contigs.RAST.CDS.487 and ERR1022365.contigs.RAST.CDS.319 and ERR1022365.contigs.RAST.CDS.1847 and ERR1022365.contigs.RAST.CDS.655 and ERR1022365.contigs.RAST.CDS.1465 and ERR1022365.contigs.RAST.CDS.477 and ERR1022365.contigs.RAST.CDS.1655 and ERR1022365.contigs.RAST.CDS.1270 and ERR1022365.contigs.RAST.CDS.1395 and ERR1022365.contigs.RAST.CDS.661 and ERR1022365.contigs.RAST.CDS.654 and ERR1022365.contigs.RAST.CDS.328 and ERR1022365.contigs.RAST.CDS.1002 and ERR1022365.contigs.RAST.CDS.456 and ERR1022365.contigs.RAST.CDS.1736 and ERR1022365.contigs.RAST.CDS.664 and ERR1022365.contigs.RAST.CDS.1563 and ERR1022365.contigs.RAST.CDS.1983 and ERR1022365.contigs.RAST.CDS.1971 and ERR1022365.contigs.RAST.CDS.334 and ERR1022365.contigs.RAST.CDS.1994 and unknown gene and ERR1022365.contigs.RAST.CDS.1006 and ERR1022365.contigs.RAST.CDS.1875 and ERR1022365.contigs.RAST.CDS.662 and ERR1022365.contigs.RAST.CDS.556 and ERR1022365.contigs.RAST.CDS.443 and ERR1022365.contigs.RAST.CDS.908 and ERR1022365.contigs.RAST.CDS.26 and ERR1022365.contigs.RAST.CDS.333 and ERR1022365.contigs.RAST.CDS.318 and ERR1022365.contigs.RAST.CDS.321 and ERR1022365.contigs.RAST.CDS.324 and ERR1022365.contigs.RAST.CDS.922 and ERR1022365.contigs.RAST.CDS.652 and ERR1022365.contigs.RAST.CDS.1564 and ERR1022365.contigs.RAST.CDS.291 and ERR1022365.contigs.RAST.CDS.1469 and ERR1022365.contigs.RAST.CDS.1431 and ERR1022365.contigs.RAST.CDS.332 and ERR1022365.contigs.RAST.CDS.279 and ERR1022365.contigs.RAST.CDS.1982 and ERR1022365.contigs.RAST.CDS.663 and ERR1022365.contigs.RAST.CDS.1988 and ERR1022365.contigs.RAST.CDS.231 and ERR1022365.contigs.RAST.CDS.1900 and ERR1022365.contigs.RAST.CDS.643 and ERR1022365.contigs.RAST.CDS.325 and ERR1022365.contigs.RAST.CDS.330 and ERR1022365.contigs.RAST.CDS.335 and ERR1022365.contigs.RAST.CDS.326 and ERR1022365.contigs.RAST.CDS.533 and ERR1022365.contigs.RAST.CDS.1995 and ERR1022365.contigs.RAST.CDS.1562 and ERR1022365.contigs.RAST.CDS.1004 and ERR1022365.contigs.RAST.CDS.667 and ERR1022365.contigs.RAST.CDS.329 and ERR1022365.contigs.RAST.CDS.27 and ERR1022365.contigs.RAST.CDS.416 and ERR1022365.contigs.RAST.CDS.1979 and ERR1022365.contigs.RAST.CDS.527 and ERR1022365.contigs.RAST.CDS.650 and ERR1022365.contigs.RAST.CDS.327 and ERR1022365.contigs.RAST.CDS.901 and ERR1022365.contigs.RAST.CDS.665 and ERR1022365.contigs.RAST.CDS.660 and ERR1022365.contigs.RAST.CDS.310 and ERR1022365.contigs.RAST.CDS.1912 and ERR1022365.contigs.RAST.CDS.921 and ERR1022365.contigs.RAST.CDS.1540 and unknown gene and ERR1022365.contigs.RAST.CDS.331.
- → RNA transcription in the cytosol. RNA transcription, encoded by ERR1022365.contigs.RAST.CDS.1985 and ERR1022365.contigs.RAST.CDS.732 and ERR1022365.contigs.RAST.CDS.316 and unknown genes and ERR1022365.contigs.RAST.CDS.474 and ERR1022365.contigs.RAST.CDS.651 and ERR1022365.contigs.RAST.CDS.1884 and unknown genes and ERR1022365.contigs.RAST.CDS.1877 and unknown gene and ERR1022365.contigs.RAST.CDS.315.
Boundary reactions, cytosol, leaves the system: 4-Hydroxy-benzyl alcohol; 5-deoxyribose; Hydroquinone; KDO(2)-lipid IV(A) with laurate; teichuronic acid (GlcA + GalNac, 45 repeating unit).
Boundary reactions, cytosol, both ways: 4,5-dihydroxy-2,3-pentanedione; Produced biomass; Peptidoglycan polymer (n-1 subunits).
Boundary reactions, extracellular space, both ways: meso-2,6-Diaminoheptanedioate; Acetate; Acetaldehyde; N-acetyl-D-glucosamine; L-alanine; L-alanyl-L-aspartate; L-alanyl-L-glutamine; L-alanyl-L-glutamate; L-alanylglycine; L-alanyl-L-histidine; L-alanyl-L-leucine; L-alanyl-L-threonine; L-arabinose; Arbutin; L-arginine; L-asparagine; Biotin; calcium(2+); Cadmium; cellobiose; L-cysteinylglycine; Chloride; Carbon dioxide; Co2+; Cu2+; laurate; Ethanol; Fe2+; Fe3+; Folate; Formate; D-Fructose; galactitol; D-Glucosamine; D-glucose; Glycyl-L-asparagine; Glycyl-L-aspartate; Gly-Cys; Glycyl-L-glutamine; Glycyl-L-glutamate; Glycylleucine; Glycyl-L-methionine; Glycylphenylalanine; Glycylproline; Glycyl-L-tyrosine; proton; Water; Hg2+; Hypoxanthine; L-isoleucine; potassium; D-lactate; L-leucine; Maltose; D-Mannose; mannotriose (beta-1,4); D-Methionine; L-methionine; L-methionyl-L-alanine; L-methionine-R-sulfoxide; L-Methionine Sulfoxide; magnesium; Mn2+; D-Mannitol; Menaquinone 7; Sodium; Nicotinate; Ammonium; Nitrate; O2; octadecanoate (n-C18:0); Ornithine; Lead; Protoheme; hydrogenphosphate; (R)-Pantothenate; Diphosphate; Putrescine; Raffinose; Riboflavin; Salicin; D-glucitol; Siroheme; sulfate; Spermidine; Succinate; Sucrose; Taurine; Thiamin; Trehalose; L-tryptophan; tetradecanoate (n-C14:0); L-tyrosine; uracil; L-valine; Zinc.

Subsystem: Exchange/demand reaction